Siroheme biosynthesis in Kribbella solani

Class: Porphyrin-containing compound metabolism. Proteins placed by automatic annotation (unreviewed entries).

Sub-pathway: sirohydrochlorin from precorrin-2
Step 1 of 1: precorrin-2 dehydrogenase (EC 1.3.1.76). Genes: HDA44_001983 (A0A841DJF2)
  precorrin-2 + NAD(+) = sirohydrochlorin + NADH + 2 H(+) [RHEA:15613]
